UDP-alpha-D-glucuronate biosynthesis in Vibrio palustris

Class: Nucleotide-sugar biosynthesis. Proteins placed by automatic annotation (unreviewed entries).

Sub-pathway: UDP-alpha-D-glucuronate from UDP-alpha-D-glucose
Step 1 of 1: UDP-glucose 6-dehydrogenase (EC 1.1.1.22). Genes: ugd (VPAL9027_01514, A0A1R4B3R3)
  UDP-alpha-D-glucose + 2 NAD(+) + H2O = UDP-alpha-D-glucuronate + 2 NADH + 3 H(+) [RHEA:23596]
